A KEGG organism pathway
Organism: Desulfomonile tiedjei (Prokaryotes > Bacteria > Thermodesulfobacteriota > Desulfomonile)
Projected from a reference pathway through KEGG orthologs, so not all of it need apply to this organism.

## Reactions
1D-myo-Inositol 3-phosphate => myo-Inositol. 1D-myo-Inositol 3-phosphate + H2O <=> myo-Inositol + Orthophosphate (R01187, EC 3.1.3.25). Catalysed by myo-inositol-1(or 4)-monophosphatase: Desti_0366, Desti_1291.
Inositol 1-phosphate => myo-Inositol. Inositol 1-phosphate + H2O <=> myo-Inositol + Orthophosphate (R01185, EC 3.1.3.25). Catalysed by myo-inositol-1(or 4)-monophosphatase: Desti_0366, Desti_1291.
3-Oxopropanoate => Acetyl-CoA. 3-Oxopropanoate + CoA + NAD+ <=> Acetyl-CoA + CO2 + NADH + H+ (R00705, EC 1.2.1.18, 1.2.1.27). Catalysed by malonate-semialdehyde dehydrogenase (acetylating) / methylmalonate-semialdehyde dehydrogenase: Desti_0413, Desti_5357.
3-Oxopropanoate => Acetyl-CoA. 3-Oxopropanoate + CoA + NADP+ <=> Acetyl-CoA + CO2 + NADPH + H+ (R00706, EC 1.2.1.18). Catalysed by malonate-semialdehyde dehydrogenase (acetylating) / methylmalonate-semialdehyde dehydrogenase: Desti_0413, Desti_5357.
Glycerone phosphate => D-Glyceraldehyde 3-phosphate. D-Glyceraldehyde 3-phosphate <=> Glycerone phosphate (R01015, EC 5.3.1.1). Catalysed by triosephosphate isomerase (TIM): Desti_0055.
myo-Inositol 4-phosphate => myo-Inositol. myo-Inositol 4-phosphate + H2O <=> myo-Inositol + Orthophosphate (R01186, EC 3.1.3.25). Catalysed by myo-inositol-1(or 4)-monophosphatase: Desti_0366, Desti_1291.
D-Glucose 6-phosphate <=> 1D-myo-Inositol 3-phosphate (R07324, EC 5.5.1.4). Catalysed by myo-inositol-1-phosphate synthase: Desti_4465.

This pathway is Inositol phosphate metabolism - Desulfomonile tiedjei.
KEGG pathway dti00562
Class: Metabolism > Carbohydrate metabolism
